Organism: Rhodococcus pyridinivorans. Proteins placed by automatic annotation (unreviewed entries).

Sub-pathway: pyridoxine 5'-phosphate from D-erythrose 4-phosphate
Step 3 of 5: phosphoserine transaminase (EC 2.6.1.52). Genes: serC (INP59_04415, A0A7T7LIZ6)
  4-(phosphooxy)-L-threonine + 2-oxoglutarate = (R)-3-hydroxy-2-oxo-4-phosphooxybutanoate + L-glutamate [RHEA:16573]
  O-phospho-L-serine + 2-oxoglutarate = 3-phosphooxypyruvate + L-glutamate [RHEA:14329]

Pathway: pyridoxine 5'-phosphate biosynthesis (cofactor biosynthesis) in Rhodococcus pyridinivorans.
